MapMan bin: Protein modification > lipidation > glycophosphatidylinositol (GPI) anchor addition > GPI pre-assembly > GPI N-acetylglucosamine transferase complex > component PIG-H
Species: Lupinus albus
Database: MapMan bin assignment (PLAZA 5.0)
Identifier: 18.3.4.1.1.3
Parent bin: Protein modification > lipidation > glycophosphatidylinositol (GPI) anchor addition > GPI pre-assembly > GPI N-acetylglucosamine transferase complex

Genes assigned to this bin (2):
- Lalb_Chr05g0214811
- Lalb_Chr16g0380051
